Pectin degradation in Aspergillus fischeri NRRL 181

Class: Glycan metabolism. Proteins placed by automatic annotation (unreviewed entries).

Sub-pathway: 2-dehydro-3-deoxy-D-gluconate from pectin
Step 1 of 5: pectinesterase (EC 3.1.1.11). Genes: NFIA_095020 (A1DAJ2)
  [(1->4)-alpha-D-galacturonosyl methyl ester](n) + n H2O = [(1->4)-alpha-D-galacturonosyl](n) + n methanol + n H(+) [RHEA:22380]

Not placed at a step:
Other members. Genes: NFIA_069500 (A1D7T5), NFIA_100100 (A1DBY3)
